Organism: Clostridium vincentii. Proteins placed by automatic annotation (unreviewed entries).

Sub-pathway: L-threonine from L-aspartate
Step 1 of 5: aspartate kinase (EC 2.7.2.4). Genes: lysC (CLVI_17090, A0A2T0BFC2), yclM (CLVI_10690, A0A2T0BH89)
  L-aspartate + ATP = 4-phospho-L-aspartate + ADP [RHEA:23776]
Step 2 of 5: aspartate-semialdehyde dehydrogenase (EC 1.2.1.11). Genes: asd (CLVI_21330, A0A2T0BDJ0)
  L-aspartate 4-semialdehyde + phosphate + NADP(+) = 4-phospho-L-aspartate + NADPH + H(+) [RHEA:24284]
Step 3 of 5: homoserine dehydrogenase (EC 1.1.1.3). Genes: hom_2 (CLVI_15020, A0A2T0BFT4), hom_1 (CLVI_05070, A0A2T0BJ32)
  L-homoserine + NADP(+) = L-aspartate 4-semialdehyde + NADPH + H(+) [RHEA:15761]
Step 4 of 5: homoserine kinase (EC 2.7.1.39). Genes: thrB (CLVI_18370, A0A2T0BEL0)
  L-homoserine + ATP = O-phospho-L-homoserine + ADP + H(+) [RHEA:13985]

Pathway: L-threonine biosynthesis (amino-acid biosynthesis) in Clostridium vincentii.
